# Protein modification > targeting peptide maturation > endomembrane system > signal peptidase (SPP)

Organism: Lotus japonicus
Source: MapMan bin assignment (PLAZA 5.0)

Genes assigned to this bin (7):
- Lj1g0011096
- Lj1g0017923
- Lj1g0023896
- Lj2g0024056
- Lj3g0009814
- Lj5g0010106
- Lj5g0012518

Identifier: 18.11.1.4
Parent bin: Protein modification > targeting peptide maturation > endomembrane system
